Pathway: Arginine and proline metabolism - Loxodonta africana (African savanna elephant)
KEGG pathway lav00330
Organism: Loxodonta africana (African savanna elephant) (Eukaryotes > Animals > Mammals > Proboscidea)
Genes are placed on KEGG's reference pathway by orthology. The organism may not use every step.
Class: Metabolism > Amino acid metabolism

[Proline metabolism (module M00972, complete in this genome)]
Step 1: L-Ornithine <=> L-Glutamate 5-semialdehyde. L-Ornithine + 2-Oxoglutarate <=> L-Glutamate 5-semialdehyde + L-Glutamate (R00667, EC 2.6.1.13). Catalysed by ornithine--oxo-acid transaminase: OAT (100659859).
Step 2: L-Glutamate 5-semialdehyde <=> (S)-1-Pyrroline-5-carboxylate. L-Glutamate 5-semialdehyde <=> (S)-1-Pyrroline-5-carboxylate + H2O (R03314). Non-enzymatic.
Step 3: (S)-1-Pyrroline-5-carboxylate <=> L-Proline. L-Proline + NAD+ <=> (S)-1-Pyrroline-5-carboxylate + NADH + H+ (R01248, EC 1.5.1.2). Catalysed by pyrroline-5-carboxylate reductase: PYCR2 (100662385), PYCR1 (100669316), PYCR3 (100675057). Alternatively: L-Proline + NADP+ <=> (S)-1-Pyrroline-5-carboxylate + NADPH + H+ (R01251, EC 1.5.1.2). Catalysed by pyrroline-5-carboxylate reductase: PYCR2, PYCR1, PYCR3.
Step 4: L-Proline => (S)-1-Pyrroline-5-carboxylate. L-Proline + Quinone <=> (S)-1-Pyrroline-5-carboxylate + Hydroquinone (R01253, EC 1.5.5.2). Catalysed by proline dehydrogenase: PRODH (100670931).

[Proline biosynthesis, glutamate => proline (module M00015, complete in this genome)]
Step 1: L-Glutamate => L-Glutamyl 5-phosphate. ATP + L-Glutamate <=> ADP + L-Glutamyl 5-phosphate (R00239, EC 2.7.2.11). Catalysed by delta-1-pyrroline-5-carboxylate synthetase: ALDH18A1 (100675091).
Step 2: L-Glutamyl 5-phosphate => L-Glutamate 5-semialdehyde. L-Glutamate 5-semialdehyde + Orthophosphate + NADP+ <=> L-Glutamyl 5-phosphate + NADPH + H+ (R03313, EC 1.2.1.41). Catalysed by delta-1-pyrroline-5-carboxylate synthetase: ALDH18A1.
Step 3: L-Glutamate 5-semialdehyde <=> (S)-1-Pyrroline-5-carboxylate. L-Glutamate 5-semialdehyde <=> (S)-1-Pyrroline-5-carboxylate + H2O (R03314). Non-enzymatic.
Step 4: (S)-1-Pyrroline-5-carboxylate <=> L-Proline. Reaction R01251 (PYCR2, PYCR1, PYCR3), as in step 3 of module M00972.

[Polyamine biosynthesis, arginine => ornithine => putrescine (module M00134, complete in this genome)]
Step 1: L-Arginine => L-Ornithine. L-Arginine + H2O <=> L-Ornithine + Urea (R00551, EC 3.5.3.1). Catalysed by arginase: ARG2 (100659331), ARG1 (100675146).
Step 2: L-Ornithine => Putrescine. L-Ornithine <=> Putrescine + CO2 (R00670, EC 4.1.1.17). Catalysed by ornithine decarboxylase: ODC1 (100665516).

[GABA biosynthesis, eukaryotes, putrescine => GABA (module M00135, complete in this genome)]
Step 1: Putrescine => N-Acetylputrescine. Reaction R01156. No gene is listed for this step.
Step 2: N-Acetylputrescine => N4-Acetylaminobutanal. N-Acetylputrescine + H2O + Oxygen <=> N4-Acetylaminobutanal + Ammonia + Hydrogen peroxide (R04025, EC 1.4.3.4). Catalysed by monoamine oxidase: MAOB (100661468), MAOA (100662037).
Step 3: N4-Acetylaminobutanal => 4-Acetamidobutanoate. N4-Acetylaminobutanal + NAD+ + H2O <=> 4-Acetamidobutanoate + NADH + H+ (R05050, EC 1.2.1.3). Catalysed by aldehyde dehydrogenase (NAD+): ALDH2 (100657192), ALDH16A1 (100657230), ALDH3A2 (100657295), ALDH1B1 (100674891); aldehyde dehydrogenase family 9 member A1: ALDH9A1 (100654610); aldehyde dehydrogenase family 7 member A1: ALDH7A1 (100656260).
Step 4: 4-Acetamidobutanoate => 4-Aminobutanoate. Reaction R01987. No gene is listed for this step.

[Polyamine biosynthesis, arginine => agmatine => putrescine => spermidine (module M00133, partly present)]
Step 1: L-Arginine => Agmatine. L-Arginine <=> Agmatine + CO2 (R00566, EC 4.1.1.19). Catalysed by arginine decarboxylase: AZIN2 (100660589).
Step 2: Agmatine => Putrescine. Reaction R01157. No gene is listed for this step.
Step 3: New starting compound: S-Adenosyl-L-methionine => S-Adenosylmethioninamine. S-Adenosyl-L-methionine + H+ <=> S-Adenosylmethioninamine + CO2 (R00178, EC 4.1.1.50). Catalysed by S-adenosylmethionine decarboxylase: AMD1 (100677693).
Step 4: S-Adenosylmethioninamine + Putrescine => Spermidine. S-Adenosylmethioninamine + Putrescine <=> 5'-Methylthioadenosine + Spermidine (R01920, EC 2.5.1.16). Catalysed by spermidine synthase: SRM (100661162).

[Creatine pathway (module M00047, partly present)]
Step 1: L-Arginine <=> Guanidinoacetate. L-Arginine + Glycine <=> L-Ornithine + Guanidinoacetate (R00565, EC 2.1.4.1). Catalysed by glycine amidinotransferase: GATM (100660916).
Step 2: Guanidinoacetate => Creatine. Reaction R01883. No gene is listed for this step.
Step 3: Creatine => Phosphocreatine. ATP + Creatine <=> ADP + Phosphocreatine (R01881, EC 2.7.3.2). Catalysed by creatine kinase: CKB (100656293), CKMT2 (100667866), CKMT1B (100671784); creatine kinase M-type: CKM (100673065).
Step 4: Phosphocreatine => Creatinine. Phosphocreatine <=> Creatinine + Orthophosphate (R07420). Non-enzymatic.

[Further reactions]
* L-Glutamate 5-semialdehyde => L-Glutamate. L-Glutamate 5-semialdehyde + NADP+ + H2O <=> L-Glutamate + NADPH + H+ (R13148, EC 1.2.1.88). Catalysed by 1-pyrroline-5-carboxylate dehydrogenase: ALDH4A1 (100674628).
* L-Arginine => N(omega)-Hydroxyarginine. L-Arginine + Oxygen + NADPH + H+ <=> N(omega)-Hydroxyarginine + NADP+ + H2O (R00558, EC 1.14.13.39). Catalysed by nitric-oxide synthase, brain: NOS1 (100673992); nitric-oxide synthase, inducible: NOS2 (100676634); nitric-oxide synthase, endothelial: NOS3 (100668912).
* N(omega)-Hydroxyarginine => Nitric oxide. NADPH + 2 N(omega)-Hydroxyarginine + 2 Oxygen + H+ <=> NADP+ + 2 Nitric oxide + 2 L-Citrulline + 2 H2O (R00111, EC 1.14.13.39). Catalysed by nitric-oxide synthase, brain: NOS1; nitric-oxide synthase, inducible: NOS2; nitric-oxide synthase, endothelial: NOS3.
* 4-Guanidinobutanoate <=> 4-Aminobutanoate. 4-Guanidinobutanoate + H2O <=> 4-Aminobutanoate + Urea (R01990, EC 3.5.3.7). Catalysed by taurocyamine/4-guanidinobutanoate/3-guanidinopropanoate hydrolase: AGMAT (100656314).
* 4-Aminobutanoate => 4-Guanidinobutanoate. L-Arginine + 4-Aminobutanoate <=> L-Ornithine + 4-Guanidinobutanoate (R01989, EC 2.1.4.1). Catalysed by glycine amidinotransferase: GATM.
* 4-Aminobutanoate => Homocarnosine. Homocarnosine + H2O <=> 4-Aminobutanoate + L-Histidine (R01992, EC 3.4.13.18, 3.4.13.20). Catalysed by beta-Ala-His dipeptidase: CNDP1 (100657615); cytosolic nonspecific dipeptidase: CNDP2 (100668146).
* Putrescine => 4-Aminobutyraldehyde. Putrescine + Oxygen + H2O <=> 4-Aminobutyraldehyde + Ammonia + Hydrogen peroxide (R01151, EC 1.4.3.22). Catalysed by diamine oxidase: 100668068, AOC1 (100668351).
* 4-Aminobutyraldehyde => 4-Aminobutanoate. 4-Aminobutyraldehyde + NADP+ + H2O <=> 4-Aminobutanoate + NADPH + H+ (R01986, EC 1.2.1.3). Catalysed by aldehyde dehydrogenase (NAD+): ALDH2, ALDH16A1, ALDH3A2, ALDH1B1; aldehyde dehydrogenase family 9 member A1: ALDH9A1; aldehyde dehydrogenase family 7 member A1: ALDH7A1.
* 4-Aminobutyraldehyde => 4-Aminobutanoate. 4-Aminobutyraldehyde + NAD+ + H2O <=> 4-Aminobutanoate + NADH + H+ (R02549, EC 1.2.1.3). Catalysed by aldehyde dehydrogenase (NAD+): ALDH2, ALDH16A1, ALDH3A2, ALDH1B1; aldehyde dehydrogenase family 9 member A1: ALDH9A1; aldehyde dehydrogenase family 7 member A1: ALDH7A1.
* Putrescine => N-Acetylputrescine. Acetyl-CoA + Putrescine <=> CoA + N-Acetylputrescine (R01154, EC 2.3.1.57). Catalysed by diamine N-acetyltransferase: SAT1 (100655001).
* S-Adenosylmethioninamine + Spermidine => Spermine. S-Adenosylmethioninamine + Spermidine <=> 5'-Methylthioadenosine + Spermine (R02869, EC 2.5.1.22). Catalysed by spermine synthase: SMS (100658418).
* Spermine => Spermidine. Spermine + Oxygen + H2O <=> Spermidine + 3-Aminopropanal + Hydrogen peroxide (R09076, EC 1.5.3.16). Catalysed by spermine oxidase: SMOX (100671284).
* L-Glutamate 5-semialdehyde => L-Glutamate. L-Glutamate 5-semialdehyde + NAD+ + H2O <=> L-Glutamate + NADH + H+ (R00245, EC 1.2.1.88). Catalysed by 1-pyrroline-5-carboxylate dehydrogenase: ALDH4A1.
* (S)-1-Pyrroline-5-carboxylate => L-Glutamate. (S)-1-Pyrroline-5-carboxylate + NAD+ + 2 H2O <=> L-Glutamate + NADH + H+ (R00707, EC 1.2.1.88). Catalysed by 1-pyrroline-5-carboxylate dehydrogenase: ALDH4A1.
* L-Proline => Hydroxyproline. L-Proline + 2-Oxoglutarate + Oxygen <=> Hydroxyproline + Succinate + CO2 (R01252, EC 1.14.11.2). Catalysed by prolyl 4-hydroxylase: P4HA1 (100663032), P4HA3 (100668295), P4HA2 (100676749).
* Hydroxyproline => L-1-Pyrroline-3-hydroxy-5-carboxylate. Hydroxyproline + Quinone <=> L-1-Pyrroline-3-hydroxy-5-carboxylate + Hydroquinone (R03295, EC 1.5.5.3). Catalysed by hydroxyproline dehydrogenase: PRODH2 (100665466).
* L-1-Pyrroline-3-hydroxy-5-carboxylate => Hydroxyproline. Hydroxyproline + NAD+ <=> L-1-Pyrroline-3-hydroxy-5-carboxylate + NADH + H+ (R03291, EC 1.5.1.2). Catalysed by pyrroline-5-carboxylate reductase: PYCR2, PYCR1, PYCR3.
* L-1-Pyrroline-3-hydroxy-5-carboxylate => Hydroxyproline. Hydroxyproline + NADP+ <=> L-1-Pyrroline-3-hydroxy-5-carboxylate + NADPH + H+ (R03293, EC 1.5.1.2). Catalysed by pyrroline-5-carboxylate reductase: PYCR2, PYCR1, PYCR3.
* L-4-Hydroxyglutamate semialdehyde => L-erythro-4-Hydroxyglutamate. L-erythro-4-Hydroxyglutamate + NADH + H+ <=> L-4-Hydroxyglutamate semialdehyde + NAD+ + H2O (R05051, EC 1.2.1.88). Catalysed by 1-pyrroline-5-carboxylate dehydrogenase: ALDH4A1.
* L-erythro-4-Hydroxyglutamate => (4R)-4-Hydroxy-2-oxoglutarate. L-erythro-4-Hydroxyglutamate + 2-Oxoglutarate <=> (4R)-4-Hydroxy-2-oxoglutarate + L-Glutamate (R05052, EC 2.6.1.1). Catalysed by aspartate aminotransferase, cytoplasmic: GOT1 (100666637), GOT1L1 (100674813); aspartate aminotransferase, mitochondrial: GOT2 (100662129).
* (4R)-4-Hydroxy-2-oxoglutarate => Glyoxylate + Pyruvate. (4R)-4-Hydroxy-2-oxoglutarate <=> Pyruvate + Glyoxylate (R00471, EC 4.1.3.16). Catalysed by 4-hydroxy-2-oxoglutarate aldolase: HOGA1 (100670230).
* L-1-Pyrroline-3-hydroxy-5-carboxylate => L-erythro-4-Hydroxyglutamate. L-1-Pyrroline-3-hydroxy-5-carboxylate + NAD+ + 2 H2O <=> L-erythro-4-Hydroxyglutamate + NADH + H+ (R04444, EC 1.2.1.88). Catalysed by 1-pyrroline-5-carboxylate dehydrogenase: ALDH4A1.
* L-1-Pyrroline-3-hydroxy-5-carboxylate => L-erythro-4-Hydroxyglutamate. L-1-Pyrroline-3-hydroxy-5-carboxylate + NADP+ + 2 H2O <=> L-erythro-4-Hydroxyglutamate + NADPH + H+ (R04445, EC 1.2.1.88). Catalysed by 1-pyrroline-5-carboxylate dehydrogenase: ALDH4A1.
* D-Proline => 1-Pyrroline-2-carboxylate. D-Proline + Oxygen <=> 1-Pyrroline-2-carboxylate + Hydrogen peroxide (R02894, EC 1.4.3.3). Catalysed by D-amino-acid oxidase: DAO (100658336).
* Peptide => L-Proline. Peptide + H2O <=> L-Proline + Peptide (R00135, EC 3.4.11.5). Catalysed by cytosol aminopeptidase: LAP3 (100676609).
* trans-3-Hydroxy-L-proline => 1-Pyrroline-2-carboxylate. trans-3-Hydroxy-L-proline <=> 1-Pyrroline-2-carboxylate + H2O (R04374, EC 4.2.1.77). Catalysed by trans-L-3-hydroxyproline dehydratase: L3HYPDH (100671364).

[Modules complete in this genome]
* Polyamine biosynthesis, arginine => ornithine => putrescine (M00134)
* GABA biosynthesis, eukaryotes, putrescine => GABA (M00135)
* Proline biosynthesis, glutamate => proline (M00015)
* Proline degradation, proline => glutamate (M00970)
* Proline metabolism (M00972)
